Organism: Escovopsis weberi. Proteins placed by automatic annotation (unreviewed entries).

Sub-pathway: sulfite from sulfate
Step 1 of 3: sulfate adenylyltransferase (EC 2.7.7.4); adenylyl-sulfate kinase (EC 2.7.1.25). Genes: MET3 (ESCO_001623, A0A0M9VWS3)
  sulfate + ATP + H(+) = adenosine 5'-phosphosulfate + diphosphate [RHEA:18133]
  adenosine 5'-phosphosulfate + ATP = 3'-phosphoadenylyl sulfate + ADP + H(+) [RHEA:24152]
Step 2 of 3: adenylyl-sulfate kinase (EC 2.7.1.25). Genes: ESCO_004287 (A0A0M8N6Z1)
  adenosine 5'-phosphosulfate + ATP = 3'-phosphoadenylyl sulfate + ADP + H(+) [RHEA:24152]

Pathway: hydrogen sulfide biosynthesis (sulfur metabolism) in Escovopsis weberi.
